Organism: Ceratophyllum demersum
Source: MapMan bin assignment (PLAZA 5.0)

Genes assigned to this bin (3):
- CDE02G1752
- CDE02G2918
- CDE05G1523

MapMan bin: Chromatin organisation > chromatin structure > structure modulation > regulatory factor (DEK)
Identifier: 12.1.4.1
Parent bin: Chromatin organisation > chromatin structure > structure modulation
